Pentose and glucuronate interconversions in Reyranella massiliensis 521
Subsystem of AGORA2 Reyranella massiliensis 521, a genome-scale metabolic model of Reyranella massiliensis 521, version 2.01. It holds 3 reactions and 4 genes.

- 2,5-Dioxopentanoate + H2O + NADP+ <=> 2-Oxoglutarate + 2 H+ + NADPH in the cytosol. 2,5-dioxopentanoate:NADP+ 5-oxidoreductase (EC 1.2.1.3, 1.2.1.26), encoded by BN60_RS04770. MetaNetX MNXR5727.
- 2-Dehydro-3-deoxy-D-gluconate + ATP => 2-Dehydro-3-deoxy-D-gluconate 6-phosphate + ADP + H+ in the cytosol. 2-dehydro-3-deoxygluconokinase (EC 2.7.1.178, 2.7.1.45), encoded by BN60_RS09930 or BN60_RS15600.
- D-Xylonate => 2-Dehydro-3-deoxy-D-xylonate + H2O in the cytosol. D-Xylonate hydro-lyase (EC 4.2.1.82), encoded by BN60_RS09935. MetaNetX MNXR8578.